Pathway: DNA replication - Acidihalobacter ferrooxydans
KEGG pathway afy03030
Organism: Acidihalobacter ferrooxydans (Prokaryotes > Bacteria > other Gammaproteobacteria > Acidihalobacter)
Projected from a reference pathway through KEGG orthologs, so not all of it need apply to this organism.
Class: Genetic Information Processing > Replication and repair

Genes:
* BW247_03220: DNA polymerase III subunit epsilon [K02342; EC 2.7.7.7]
* BW247_09530: DNA polymerase III subunit alpha [K02337; EC 2.7.7.7]
* BW247_06955: DNA polymerase III subunit gamma/tau [K02343; EC 2.7.7.7]
* BW247_11555: DNA polymerase III subunit delta' [K02341; EC 2.7.7.7]
* BW247_10810: DNA polymerase III subunit delta [K02340; EC 2.7.7.7]
* BW247_09215: hypothetical protein [K02339; EC 2.7.7.7]
* BW247_00010: DNA polymerase III subunit beta [K02338; EC 2.7.7.7]
* BW247_04895: DNA polymerase III subunit beta [K02338; EC 2.7.7.7]
* BW247_06385: replicative DNA helicase [K02314; EC 5.6.2.3]
* BW247_15520: DNA primase [K02316; EC 2.7.7.101]
* BW247_05460: hypothetical protein [K03111]
* BW247_13935: single-stranded DNA-binding protein [K03111]
* BW247_03210: ribonuclease HI [K03469; EC 3.1.26.4]
* BW247_09075: ribonuclease HII [K03470; EC 3.1.26.4]
* BW247_00465: DNA polymerase I [K02335; EC 2.7.7.7]
* ligA (BW247_09380): DNA ligase (NAD(+)) LigA [K01972; EC 6.5.1.2]
